L-tryptophan degradation via pyruvate pathway in Hyphomonas beringensis

Class: Amino-acid degradation. Proteins placed by automatic annotation (unreviewed entries).

Sub-pathway: indole and pyruvate from L-tryptophan
Step 1 of 1: tryptophanase (EC 4.1.99.1). Genes: tnaA (HY29_13620, A0A062U8W6)
  L-tryptophan + H2O = indole + pyruvate + NH4(+) [RHEA:19553]
